Organism: Chara braunii
Source: MapMan bin assignment (PLAZA 5.0)

Genes assigned to this bin (1):
- CBR_g20117

MapMan bin: Chromatin organisation > nucleosome remodeling > SWR1 chromatin remodeling complex > SWR1/NuA4-complexes shared module > component YAF9
Identifier: 12.4.4.7.2
Parent bin: Chromatin organisation > nucleosome remodeling > SWR1 chromatin remodeling complex > SWR1/NuA4-complexes shared module
